Purine nucleoside salvage in Clostridium cavendishii DSM 21758

Class: Purine metabolism. Proteins placed by automatic annotation (unreviewed entries).

Member: purine-nucleoside phosphorylase (EC 2.4.2.1). Genes: SAMN02745163_01292 (A0A1M6GHQ4), SAMN02745163_01648 (A0A1M6I0U0), SAMN02745163_03093 (A0A1M6PB91)
  a purine 2'-deoxy-D-ribonucleoside + phosphate = a purine nucleobase + 2-deoxy-alpha-D-ribose 1-phosphate [RHEA:36431]
